# Teichoic acid biosynthesis - Hymenobacter canadensis
KEGG pathway hcw00552
Organism: Hymenobacter canadensis (Prokaryotes > Bacteria > Bacteroidota > Hymenobacter)
The steps and any description are KEGG's general ones. This genome's genes are matched to them by orthology.
Class: Metabolism > Glycan biosynthesis and metabolism

Teichoic acids (TAs) are a class of cell surface glycopolymers found in the cell wall of Gram-positive bacteria. They are anionic polymers consisting of glycerol phosphate (GroP) or ribitol phosphate (RboP) repeat units linked by phosphodiester bonds. There are two types of teichoic acids: wall teichoic acid (WTA), which is attached to peptidoglycan by a disaccharide linkage unit, and lipoteichoic acid (LTA), which is attached to the plasma membrane by the Glc-DAG anchor. The repat units of both WTA and LTA may further be modified by glycosyl residues and/or D-alanine esters, generating structural variations.

## Reactions
  di-trans,poly-cis-Undecaprenyl diphosphate => di-trans,poly-cis-Undecaprenyl phosphate. di-trans,poly-cis-Undecaprenyl diphosphate + H2O <=> di-trans,poly-cis-Undecaprenyl phosphate + Orthophosphate (R05627, EC 3.6.1.27). Catalysed by undecaprenyl-diphosphatase: O3303_09930; undecaprenyl-diphosphatase: O3303_06025.
  UDP-N-acetyl-D-glucosamine + di-trans,poly-cis-Undecaprenyl phosphate => N-Acetyl-alpha-D-glucosaminyl-diphospho-ditrans,octacis-undecaprenol. UDP-N-acetyl-D-glucosamine + di-trans,poly-cis-Undecaprenyl phosphate <=> N-Acetyl-alpha-D-glucosaminyl-diphospho-ditrans,octacis-undecaprenol + UMP (R12859, EC 2.7.8.33). Catalysed by UDP-GlcNAc:undecaprenyl-phosphate/decaprenyl-phosphate GlcNAc-1-phosphate transferase: O3303_16765.
  N-Acetyl-alpha-D-glucosaminyl-diphospho-ditrans,octacis-undecaprenol + UDP-N-acetyl-D-mannosamine => N-Acetyl-beta-D-mannosaminyl-(1->4)-N-acetyl-alpha-D-glucosaminyl-diphospho-ditrans,octacis-undecaprenol. UDP-N-acetyl-D-mannosamine + N-Acetyl-alpha-D-glucosaminyl-diphospho-ditrans,octacis-undecaprenol <=> N-Acetyl-beta-D-mannosaminyl-(1->4)-N-acetyl-alpha-D-glucosaminyl-diphospho-ditrans,octacis-undecaprenol + UDP (R06129, EC 2.4.1.187). Catalysed by N-acetylglucosaminyldiphosphoundecaprenol N-acetyl-beta-D-mannosaminyltransferase: O3303_02020.
